Long-term depression - Phyllostomus discolor (pale spear-nosed bat)
KEGG pathway pdic04730
Organism: Phyllostomus discolor (pale spear-nosed bat) (Eukaryotes > Animals > Mammals > Chiroptera)
Genes are placed on KEGG's reference pathway by orthology. The organism may not use every step.
Class: Organismal Systems > Nervous system

Cerebellar long-term depression (LTD), thought to be a molecular and cellular basis for cerebellar learning, is a process involving a decrease in the synaptic strength between parallel fiber (PF) and Purkinje cells (PCs) induced by the conjunctive activation of PFs and climbing fiber (CF). Multiple signal transduction pathways have been shown to be involved in this process. Activation of PFs terminating on spines in dendritic branchlets leads to glutamate release and activation of both AMPA and mGluRs. Activation of CFs, which make multiple synaptic contacts on proximal dendrites, also via AMPA receptors, opens voltage-gated calcium channels (VGCCs) and causes a generalized influx of calcium. These cellular signals, generated from two different synaptic origins, trigger a cascade of events culminating in a phosphorylation-dependent, long-term reduction in AMPA receptor sensitivity at the PF-PC synapse. This may take place either through receptor internalization and/or through receptor desensitization.

[Interactions and regulation (reference wiring, genes placed by orthology)]
  NOS1 is linked to GUCY1A2/GUCY1A1/GUCY1B1 and HRAS/KRAS/NRAS via Nitric oxide.
  HRAS/KRAS/NRAS activates BRAF/RAF1/ARAF.
  BRAF/RAF1/ARAF activates MAP2K1/MAP2K2.
  MAP2K1/MAP2K2 activates MAPK3/MAPK1.
  MAPK3/MAPK1 activates PLA2G4D group (PLA2G4D, PLA2G4E, PLA2G4F, PLA2G4B, PLA2G4A).
  PLA2G4D group is linked to PRKCA/PRKCB/PRKCG via Arachidonate.
  PRKCA/PRKCB/PRKCG is linked to CACNA1A via Calcium cation.
  CACNA1A is linked to Calcium cation via PRKCA/PRKCB/PRKCG.
  GUCY1A2/GUCY1A1/GUCY1B1 is linked to PRKG1/PRKG2 via 3',5'-Cyclic GMP.
  PRKG1/PRKG2 activates PPP1R17.
  PPP1R17 inhibits PPP2R1B group (PPP2R1B, PPP2R1A, PPP2CB, PPP2CA).
  PPP2R1B group inhibits MAP2K1/MAP2K2, MAPK3/MAPK1 and PRKCA/PRKCB/PRKCG.
  GRID2 is linked to L-Glutamate (relation type not given).
  GRM1 is linked to L-Glutamate (relation type not given).
  GRM1 activates GNA12 group (GNA12, GNAO1, GNAZ, GNAI3, GNAI2, GNAI1, GNA13, 114506244 [GNAS], 114507035 [GNAS]) and GNAQ/GNA11.
  GNAQ/GNA11 activates PLCB2 group (PLCB2, PLCB3, PLCB1, PLCB4).
  PLCB2 group is linked to PRKCA/PRKCB/PRKCG via Diacylglycerol.
  PLCB2 group is linked to ITPR1/ITPR2/ITPR3 via D-myo-Inositol 1,4,5-trisphosphate.
  GNA12 group activates PLA2G4D group.
  GRIA1/GRIA2/GRIA3 is linked to L-Glutamate (relation type not given).
  GRIA1/GRIA2/GRIA3 activates LYN.
  LYN activates PRKCA/PRKCB/PRKCG.
  RYR1 is linked to Calcium cation and CACNA1A via PRKCA/PRKCB/PRKCG.
  CRH activates CRHR1.
  CRHR1 activates GNA12 group.
  IGF1 activates IGF1R.
  IGF1R activates GNA12 group.

[Genes]
  PRKCA (114502829): protein kinase C alpha type [K02677; EC 2.7.11.13]
  HRAS (114499504): GTPase HRas isoform X2 [K02833]
  PPP2R1B (114499532): serine/threonine-protein phosphatase 2A 65 kDa regulatory subunit A beta isoform isoform X1 [K03456]
  PPP2R1A (114511113): serine/threonine-protein phosphatase 2A 65 kDa regulatory subunit A alpha isoform isoform X1 [K03456]
  CACNA1A (114502598): voltage-dependent P/Q-type calcium channel subunit alpha-1A isoform X1 [K04344]
  GNA12 (114509149): guanine nucleotide-binding protein subunit alpha-12 [K04346]
  BRAF (114507230): serine/threonine-protein kinase B-raf isoform X2 [K04365; EC 2.7.11.1]
  RAF1 (114501905): RAF proto-oncogene serine/threonine-protein kinase [K04366; EC 2.7.11.1]
  MAP2K1 (114491735): dual specificity mitogen-activated protein kinase kinase 1 isoform X1 [K04368; EC 2.7.12.2]
  MAP2K2 (114503388): dual specificity mitogen-activated protein kinase kinase 2 [K04369; EC 2.7.12.2]
  MAPK3 (114496946): mitogen-activated protein kinase 3 [K04371; EC 2.7.11.24]
  MAPK1 (114510156): mitogen-activated protein kinase 1 [K04371; EC 2.7.11.24]
  PPP2CB (114508871): serine/threonine-protein phosphatase 2A catalytic subunit beta isoform [K04382; EC 3.1.3.16]
  PPP2CA (114509174): serine/threonine-protein phosphatase 2A catalytic subunit alpha isoform [K04382; EC 3.1.3.16]
  GNAO1 (114488237): guanine nucleotide-binding protein G(o) subunit alpha isoform X1 [K04534]
  GNAZ (114509649): guanine nucleotide-binding protein G(z) subunit alpha [K04535]
  CRHR1 (114503302): corticotropin releasing hormone receptor 1 [K04578]
  GRM1 (114495128): metabotropic glutamate receptor 1 isoform X1 [K04603]
  GNAI3 (114488966): guanine nucleotide-binding protein G(i) subunit alpha [K04630]
  GNAI2 (114501423): guanine nucleotide-binding protein G(i) subunit alpha-2 [K04630]
  GNAI1 (114507572): guanine nucleotide-binding protein G(i) subunit alpha-1 [K04630]
  114506244: guanine nucleotide-binding protein G(s) subunit alpha isoform X1 [K04632]
  114507035: neuroendocrine secretory protein 55-like [K04632]
  GNAQ (114508313): LOW QUALITY PROTEIN: guanine nucleotide-binding protein G(q) subunit alpha [K04634]
  GNA11 (114502886): guanine nucleotide-binding protein subunit alpha-11 [K04635]
  GNA13 (114502354): guanine nucleotide-binding protein subunit alpha-13 [K04639]
  ITPR1 (114501461): LOW QUALITY PROTEIN: inositol 1,4,5-trisphosphate receptor type 1 [K04958]
  ITPR2 (114513086): inositol 1,4,5-trisphosphate receptor type 2 isoform X1 [K04959]
  ITPR3 (114493819): inositol 1,4,5-trisphosphate receptor type 3 isoform X2 [K04960]
  RYR1 (114510907): ryanodine receptor 1 isoform X4 [K04961]
  IGF1R (114488551): insulin-like growth factor 1 receptor isoform X2 [K05087; EC 2.7.10.1]
  GRIA1 (114509227): glutamate receptor 1 [K05197]
  GRIA2 (114502356): glutamate receptor 2 [K05198]
  GRIA3 (114504929): glutamate receptor 3 [K05199]
  GRID2 (114491673): glutamate receptor delta-2 subunit [K05207]
  CRH (114514663): corticotropin-releasing hormone [K05256]
  IGF1 (114513472): insulin-like growth factor I isoform X1 [K05459]
  LYN (114514669): tyrosine-protein kinase Lyn isoform X1 [K05854; EC 2.7.10.2]
  PLCB2 (114492321): 1-phosphatidylinositol 4,5-bisphosphate phosphodiesterase beta-2 [K05858; EC 3.1.4.11]
  PLCB3 (114499423): 1-phosphatidylinositol 4,5-bisphosphate phosphodiesterase beta-3 [K05858; EC 3.1.4.11]
  PLCB1 (114506463): 1-phosphatidylinositol 4,5-bisphosphate phosphodiesterase beta-1 isoform X1 [K05858; EC 3.1.4.11]
  PLCB4 (114506992): 1-phosphatidylinositol 4,5-bisphosphate phosphodiesterase beta-4 isoform X2 [K05858; EC 3.1.4.11]
  PRKG1 (114496021): cGMP-dependent protein kinase 1 isoform X1 [K07376; EC 2.7.11.12]
  KRAS (114512682): GTPase KRas isoform X1 [K07827]
  NRAS (114489186): GTPase NRas [K07828]
  PPP1R17 (114508210): protein phosphatase 1 regulatory subunit 17 [K08067]
  ARAF (114504860): serine/threonine-protein kinase A-Raf isoform X1 [K08845; EC 2.7.11.1]
  GUCY1A2 (114499678): guanylate cyclase soluble subunit alpha-2 [K12318; EC 4.6.1.2]
  GUCY1A1 (114503554): guanylate cyclase soluble subunit alpha-1 [K12318; EC 4.6.1.2]
  GUCY1B1 (114503473): guanylate cyclase soluble subunit beta-1 isoform X1 [K12319; EC 4.6.1.2]
  NOS1 (114509381): nitric oxide synthase, brain isoform X1 [K13240; EC 1.14.13.39]
  PLA2G4D (114492224): cytosolic phospholipase A2 delta [K16342; EC 3.1.1.4]
  PLA2G4E (114492506): cytosolic phospholipase A2 epsilon isoform X1 [K16342; EC 3.1.1.4]
  PLA2G4F (114492507): cytosolic phospholipase A2 zeta [K16342; EC 3.1.1.4]
  PLA2G4B (114492921): cytosolic phospholipase A2 beta isoform X3 [K16342; EC 3.1.1.4]
  PLA2G4A (114512046): cytosolic phospholipase A2 [K16342; EC 3.1.1.4]
  PRKG2 (114493410): cGMP-dependent protein kinase 2 isoform X1 [K19477; EC 2.7.11.12]
  PRKCB (114494685): LOW QUALITY PROTEIN: protein kinase C beta type [K19662; EC 2.7.11.13]
  PRKCG (114511158): protein kinase C gamma type [K19663; EC 2.7.11.13]
